Protein homeostasis > proteolysis > serine-type peptidase activities > mitochondrion Clp-type protease complex > proteolytic component ClpP2
Allium sativum, MapMan bin assignment (PLAZA 5.0)

Identifier: 19.4.2.8.1
Parent bin: Protein homeostasis > proteolysis > serine-type peptidase activities > mitochondrion Clp-type protease complex

Genes assigned to this bin (1):
- Asa4G00599
